Clusters of the STRING functional association network
Organism: Caballeronia sordidicola

Mixed, incl. Predicted metal-binding integral membrane protein (DUF2182), and Protein of unknown function (DUF1289): GCA_000729995_06407; GCA_000729995_06408; GCA_000729995_06409; GCA_000729995_08354; DFH23_04625
Mixed, incl. 3-5 DNA helicase activity, and Bacterial DNA topoisomerase I DNA-binding domain: DFH23_04117; GCA_000729995_01819; GCA_000729995_02448; DFH23_04149; sbcD; DFH23_00299; GCA_000729995_08614
Mixed, incl. Peptidase family M48, and Methyltransferase: htpX; DFH23_07612; DFH23_07599; GCA_000729995_05284; GCA_000729995_05285
Mostly uncharacterized, incl. Sulfur amino acid transmembrane transporter activity, and Bacterial protein of unknown function (DUF937): DFH23_01782; DFH23_01469; DFH23_09201; DFH23_03470; DFH23_07556; GCA_000729995_04254; DFH23_00145; GCA_000729995_04260; DFH23_00147; DFH23_08955; DFH23_08943; GCA_000729995_06538; GCA_000729995_06738; GCA_000729995_06739; GCA_000729995_06931; GCA_000729995_07010; GCA_000729995_07011; DFH23_04623
Mostly uncharacterized, incl. Bacterial protein of unknown function (DUF937), and AI-2E family transporter: DFH23_01782; DFH23_01469; DFH23_09201; DFH23_03470; DFH23_08955; DFH23_08943; GCA_000729995_06538; GCA_000729995_06739; GCA_000729995_06931; GCA_000729995_07010; GCA_000729995_07011; DFH23_04623
AI-2E family transporter, and Cupin domain: DFH23_09201; DFH23_03470; GCA_000729995_06739; GCA_000729995_06931; DFH23_04623
Mixed, incl. Sulfur amino acid transmembrane transporter activity: DFH23_07556; GCA_000729995_04254; DFH23_00145; GCA_000729995_04260; DFH23_00147
Mixed, incl. YceI-like domain, and Prokaryotic cytochrome b561: DFH23_01840; DFH23_01839; DFH23_01837; DFH23_03677; GCA_000729995_01208; DFH23_03703; DFH23_03704; GCA_000729995_01360; DFH23_08668; DFH23_08469; GCA_000729995_02400; GCA_000729995_02402; DFH23_07931; DFH23_07562; DFH23_07561; GCA_000729995_04106; GCA_000729995_04107; DFH23_04585; GCA_000729995_04192; GCA_000729995_04194; zapD; coaE; DFH23_00499; DFH23_00501; DFH23_00502; DFH23_00504; DFH23_00505; DFH23_09319; GCA_000729995_05057; DFH23_02971; DFH23_00334; DFH23_04535; DFH23_01926; DFH23_01925; GCA_000729995_05838; GCA_000729995_05839; DFH23_00767; DFH23_00766; GCA_000729995_06954; GCA_000729995_06955; GCA_000729995_06956; GCA_000729995_06957; acpS; DFH23_01067; DFH23_06866; DFH23_06865; DFH23_02679; DFH23_04817; DFH23_04818; GCA_000729995_08629; GCA_000729995_09160
Mixed, incl. YceI-like domain, and Prokaryotic cytochrome b561: DFH23_03677; GCA_000729995_01208; DFH23_03703; DFH23_03704; DFH23_07931; DFH23_04585; GCA_000729995_04192; GCA_000729995_04194; zapD; coaE; DFH23_00499; DFH23_00501; DFH23_00502; DFH23_00504; DFH23_00505; DFH23_09319; GCA_000729995_05057; DFH23_00334; DFH23_04535; DFH23_01926; DFH23_01925; GCA_000729995_05838; GCA_000729995_05839; GCA_000729995_06954; GCA_000729995_06955; GCA_000729995_06956; GCA_000729995_06957; acpS; DFH23_01067; GCA_000729995_08629; GCA_000729995_09160
YceI-like domain, and Prokaryotic cytochrome b561: GCA_000729995_01208; DFH23_03703; DFH23_03704; DFH23_07931; DFH23_04585; GCA_000729995_04192; GCA_000729995_04194; DFH23_09319; GCA_000729995_05057; DFH23_04535; DFH23_01926; DFH23_01925; GCA_000729995_06954; GCA_000729995_06955; GCA_000729995_06956; GCA_000729995_06957; GCA_000729995_08629; GCA_000729995_09160
YceI-like domain, and Prokaryotic cytochrome b561: GCA_000729995_01208; DFH23_03703; DFH23_03704; DFH23_07931; DFH23_09319; GCA_000729995_05057; DFH23_04535; DFH23_01926; DFH23_01925; GCA_000729995_08629; GCA_000729995_09160
YceI-like domain, and Prokaryotic cytochrome b561: GCA_000729995_01208; DFH23_03703; DFH23_03704; DFH23_07931; GCA_000729995_05057; DFH23_04535
Mixed, incl. PmbA/TldA metallopeptidase domain 1, and Reverse transcriptase (RNA-dependent DNA polymerase): DFH23_03677; zapD; coaE; DFH23_00499; DFH23_00501; DFH23_00502; DFH23_00504; DFH23_00505; DFH23_00334; GCA_000729995_05838; GCA_000729995_05839; acpS; DFH23_01067
Mixed, incl. dephospho-CoA kinase activity, and Protein phosphopantetheinylation: zapD; coaE; DFH23_00499; DFH23_00334; acpS
Mixed, incl. PHB de-polymerase C-terminus, and Poly-hydroxybutyrate metabolic process: DFH23_01840; DFH23_01839; DFH23_01837; GCA_000729995_01360; DFH23_08668; DFH23_08469; GCA_000729995_02402; DFH23_07562; DFH23_07561; GCA_000729995_04106; GCA_000729995_04107; DFH23_02971; DFH23_00767; DFH23_00766; DFH23_06866; DFH23_06865; DFH23_02679; DFH23_04817
PHB de-polymerase C-terminus, and Poly-hydroxybutyrate metabolic process: DFH23_01840; DFH23_01839; DFH23_01837; GCA_000729995_01360; DFH23_08668; DFH23_08469; GCA_000729995_02402; DFH23_02971; DFH23_00766; DFH23_02679; DFH23_04817
Mixed, incl. acetoacetyl-CoA reductase activity, and PHB de-polymerase C-terminus: DFH23_01840; DFH23_01839; DFH23_01837; DFH23_08469; DFH23_02679
DNA unwinding involved in DNA replication, and DHHA1 domain: alaS; DFH23_00972; GCA_000729995_07071; DFH23_01091; rep
Mixed, incl. MAPEG family, and Glyoxalase/Bleomycin resistance protein/Dioxygenase superfamily: DFH23_07562; DFH23_07561; GCA_000729995_04106; GCA_000729995_04107; DFH23_00767
Mixed, incl. Furfural degradation, and [2Fe-2S] binding domain: DFH23_04061; DFH23_04060; DFH23_04059; DFH23_04058; DFH23_04057; DFH23_04056; DFH23_04055; GCA_000729995_02305; GCA_000729995_02365; GCA_000729995_02366; GCA_000729995_02367; GCA_000729995_02368; GCA_000729995_02369; GCA_000729995_02370; GCA_000729995_02371; GCA_000729995_02372; GCA_000729995_02537; GCA_000729995_02538; GCA_000729995_02539; GCA_000729995_02540; GCA_000729995_03288; GCA_000729995_03289; DFH23_05355; DFH23_05354; DFH23_05353; DFH23_04748; DFH23_04747; DFH23_04746; DFH23_06273; DFH23_06838; DFH23_06837; DFH23_06836; DFH23_06835; DFH23_06801; ubiX-2; DFH23_06799; DFH23_06798; DFH23_06797; DFH23_06796; DFH23_06795; DFH23_06793; DFH23_02785; DFH23_02784
Mixed, incl. Furfural degradation, and [2Fe-2S] binding domain: DFH23_04061; DFH23_04060; DFH23_04059; DFH23_04058; DFH23_04057; DFH23_04056; DFH23_04055; GCA_000729995_02305; GCA_000729995_02365; GCA_000729995_02366; GCA_000729995_02367; GCA_000729995_02368; GCA_000729995_02369; GCA_000729995_02370; GCA_000729995_02371; GCA_000729995_02372; GCA_000729995_02537; GCA_000729995_02538; GCA_000729995_02539; GCA_000729995_02540; GCA_000729995_03288; GCA_000729995_03289; DFH23_05355; DFH23_05354; DFH23_05353; DFH23_04748; DFH23_04747; DFH23_04746; DFH23_06273; DFH23_06838; DFH23_06837; DFH23_06836; DFH23_06835; DFH23_02785; DFH23_02784
[2Fe-2S] binding domain, and Nucleoside salvage: DFH23_04055; GCA_000729995_02305; GCA_000729995_02537; GCA_000729995_02538; GCA_000729995_02539; GCA_000729995_02540; GCA_000729995_03288; GCA_000729995_03289; DFH23_04748; DFH23_04747; DFH23_04746; DFH23_06273; DFH23_06838; DFH23_06837; DFH23_06836; DFH23_06835; DFH23_02785; DFH23_02784
[2Fe-2S] binding domain, and Carboxylate reductase activity: GCA_000729995_02305; DFH23_04748; DFH23_04747; DFH23_04746; DFH23_06273; DFH23_06837; DFH23_06836; DFH23_06835; DFH23_02785; DFH23_02784
[2Fe-2S] binding domain, and Carboxylate reductase activity: GCA_000729995_02305; DFH23_06273; DFH23_06837; DFH23_06836; DFH23_06835
Mixed, incl. Furfural degradation, and Bacterial-type flagellum-dependent swarming motility: DFH23_04061; DFH23_04060; DFH23_04059; DFH23_04058; DFH23_04057; DFH23_04056; GCA_000729995_02365; GCA_000729995_02366; GCA_000729995_02367; GCA_000729995_02368; GCA_000729995_02369; GCA_000729995_02370; GCA_000729995_02371; GCA_000729995_02372
Mixed, incl. XdhC and CoxI family, and CO dehydrogenase flavoprotein C-terminal domain: GCA_000729995_02365; GCA_000729995_02366; GCA_000729995_02370; GCA_000729995_02371; GCA_000729995_02372
Furfural degradation, and Bacterial-type flagellum-dependent swarming motility: DFH23_04061; DFH23_04060; DFH23_04059; DFH23_04058; DFH23_04057; DFH23_04056
Furfural degradation, and Long-chain fatty acid metabolic process: DFH23_06799; DFH23_06798; DFH23_06797; DFH23_06796; DFH23_06795
Mixed, incl. Purine metabolism, and Amidohydrolase family: DFH23_05072; DFH23_05073; DFH23_05076; DFH23_05077; DFH23_04884; GCA_000729995_02361; DFH23_03116; DFH23_03115; DFH23_03113; DFH23_03112; DFH23_03111; GCA_000729995_03279; alc; allA; GCA_000729995_07159; GCA_000729995_07160; GCA_000729995_07161; DFH23_02631; DFH23_02630; DFH23_02629; DFH23_02628; alc-2; allA-2; DFH23_02624; DFH23_02623
Mixed, incl. Purine metabolism, and Xanthine dehydrogenase activity: GCA_000729995_02361; DFH23_03116; DFH23_03115; DFH23_03113; DFH23_03112; DFH23_03111; alc; allA; GCA_000729995_07159; GCA_000729995_07160; GCA_000729995_07161; DFH23_02629; DFH23_02628; alc-2; allA-2; DFH23_02624; DFH23_02623
Mixed, incl. Purine metabolism, and Xanthine dehydrogenase activity: GCA_000729995_02361; alc; allA; GCA_000729995_07159; GCA_000729995_07160; GCA_000729995_07161; DFH23_02629; DFH23_02628; alc-2; allA-2; DFH23_02624; DFH23_02623
Purine metabolism, and Polysaccharide deacetylase: DFH23_02629; DFH23_02628; alc-2; allA-2; DFH23_02624; DFH23_02623
Mixed, incl. Xanthine dehydrogenase activity, and XdhC and CoxI family: DFH23_03116; DFH23_03115; DFH23_03113; DFH23_03112; DFH23_03111
Mixed, incl. Permease for cytosine/purines, uracil, thiamine, allantoin, and YcdC-like protein, C-terminal region: DFH23_05072; DFH23_05073; DFH23_05076; DFH23_05077; DFH23_04884; DFH23_02631; DFH23_02630
Mixed, incl. Polysaccharide deacetylase, and Allantoin assimilation pathway: GCA_000729995_01765; GCA_000729995_01766; DFH23_02289; GCA_000729995_03123; DFH23_04524; DFH23_02222; DFH23_02221; DFH23_02220; DFH23_03529; DFH23_03528; glmS; DFH23_05405; DFH23_05406; DFH23_05407; DFH23_05425; DFH23_05426; DFH23_05427; GCA_000729995_09088
Mixed, incl. Polysaccharide deacetylase, and Glutamine amidotransferase domain: GCA_000729995_01765; GCA_000729995_01766; DFH23_02289; DFH23_03529; DFH23_03528; glmS; DFH23_05405; DFH23_05406; DFH23_05407; DFH23_05425; DFH23_05426; DFH23_05427; GCA_000729995_09088
Polysaccharide deacetylase, and MmgE/PrpD N-terminal domain: DFH23_02289; DFH23_05425; DFH23_05426; DFH23_05427; GCA_000729995_09088
Mixed, incl. Glutamine amidotransferase domain, and Peptidase family M20/M25/M40: DFH23_03529; DFH23_03528; glmS; DFH23_05405; DFH23_05406; DFH23_05407
Mixed, incl. N-terminal domain of oxidoreductase, and Stress responsive A/B Barrel Domain: GCA_000729995_03123; DFH23_04524; DFH23_02222; DFH23_02221; DFH23_02220
Mixed, incl. CobW/HypB/UreG, nucleotide-binding domain, and Hydrolase activity, acting on carbon-nitrogen (but not peptide) bonds, in linear amidines: DFH23_04076; GCA_000729995_01433; GCA_000729995_01436; GCA_000729995_01437; DFH23_08164; DFH23_07972; DFH23_07971; DFH23_07970; DFH23_07969; DFH23_09529; DFH23_09528; GCA_000729995_04152; DFH23_09526; GCA_000729995_04154; GCA_000729995_04155; GCA_000729995_04156; DFH23_09519; DFH23_04189; GCA_000729995_06120; GCA_000729995_06121; DFH23_02469; GCA_000729995_07121; GCA_000729995_07122; DFH23_05184; DFH23_05185; DFH23_05187; DFH23_05188; DFH23_02652; DFH23_09691; GCA_000729995_08706; DFH23_09689; DFH23_09688; DFH23_02429; DFH23_02428; DFH23_02426
